Organism: Alteromonas australica. Proteins placed by automatic annotation (unreviewed entries).

Sub-pathway: phenylpyruvate from prephenate
Step 1 of 1: prephenate dehydratase (EC 4.2.1.51); chorismate mutase (EC 5.4.99.5). Genes: pheA (EP13_06665, A0A075NUU1)
  prephenate + H(+) = 3-phenylpyruvate + CO2 + H2O [RHEA:21648]
  chorismate = prephenate [RHEA:13897]

Pathway: L-phenylalanine biosynthesis (amino-acid biosynthesis) in Alteromonas australica.
